Peptidoglycan biosynthesis - Blastococcus saxobsidens
KEGG pathway bsd00550
Organism: Blastococcus saxobsidens (Prokaryotes > Bacteria > Actinomycetota > Blastococcus)
Projected from a reference pathway through KEGG orthologs, so not all of it need apply to this organism.
Class: Metabolism > Glycan biosynthesis and metabolism

Peptidoglycan is a macromolecule made of long aminosugar strands cross-linked by short peptides. It forms the cell wall in bacteria surrounding the cytoplasmic membrane. The glycan strands are typically comprised of repeating N-acetylglucosamine (GlcNAc) and N-acetylmuramic acid (MurNAc) disaccharides. Each MurNAc is linked to a peptide of three to five amino acid residues. Disaccharide subunits are first assembled on the cytoplasmic side of the bacterial membrane on a polyisoprenoid anchor (lipid I and II). Polymerization of disaccharide subunits by transglycosylases and cross-linking of glycan strands by transpeptidases occur on the other side of the membrane. Bacterial cell wall biosynthesis inhibitors form a major class of antibiotics.

Reactions:
* UDP-N-acetyl-alpha-D-glucosamine => UDP-N-acetyl-3-(1-carboxyvinyl)-D-glucosamine. Phosphoenolpyruvate + UDP-N-acetyl-alpha-D-glucosamine <=> UDP-N-acetyl-3-(1-carboxyvinyl)-D-glucosamine + Orthophosphate (R00660, EC 2.5.1.7). Catalysed by UDP-N-acetylglucosamine 1-carboxyvinyltransferase: BLASA_2390, murA (BLASA_3913).
* UDP-N-acetyl-3-(1-carboxyvinyl)-D-glucosamine => UDP-N-acetylmuramate. UDP-N-acetylmuramate + NAD+ <=> UDP-N-acetyl-3-(1-carboxyvinyl)-D-glucosamine + NADH + H+ (R03191, EC 1.3.1.98). Catalysed by UDP-N-acetylmuramate dehydrogenase: murB (BLASA_4507).
* UDP-N-acetylmuramate => UDP-N-acetylmuramoyl-L-alanine. ATP + UDP-N-acetylmuramate + L-Alanine <=> ADP + Orthophosphate + UDP-N-acetylmuramoyl-L-alanine (R03193, EC 6.3.2.8). Catalysed by UDP-N-acetylmuramate--alanine ligase: murC (BLASA_2221).
* UDP-N-acetylmuramoyl-L-alanine => UDP-N-acetylmuramoyl-L-alanyl-D-glutamate. ATP + UDP-N-acetylmuramoyl-L-alanine + D-Glutamate <=> ADP + Orthophosphate + UDP-N-acetylmuramoyl-L-alanyl-D-glutamate (R02783, EC 6.3.2.9). Catalysed by UDP-N-acetylmuramoylalanine--D-glutamate ligase: murD (BLASA_2218).
* UDP-N-acetylmuramoyl-L-alanyl-gamma-D-glutamyl-L-lysine + D-Alanyl-D-alanine => UDPMurNAc(oyl-L-Ala-D-gamma-Glu-L-Lys-D-Ala-D-Ala). ATP + UDP-N-acetylmuramoyl-L-alanyl-gamma-D-glutamyl-L-lysine + D-Alanyl-D-alanine <=> ADP + Orthophosphate + UDPMurNAc(oyl-L-Ala-D-gamma-Glu-L-Lys-D-Ala-D-Ala) (R04573, EC 6.3.2.10). Catalysed by UDP-N-acetylmuramoyl-tripeptide--D-alanyl-D-alanine ligase: murF (BLASA_2216).
* UDPMurNAc(oyl-L-Ala-D-gamma-Glu-L-Lys-D-Ala-D-Ala) + di-trans,poly-cis-Undecaprenyl phosphate => MurAc(oyl-L-Ala-D-gamma-Glu-L-Lys-D-Ala-D-Ala)-diphospho-undecaprenol. UDPMurNAc(oyl-L-Ala-D-gamma-Glu-L-Lys-D-Ala-D-Ala) + di-trans,poly-cis-Undecaprenyl phosphate <=> UMP + MurAc(oyl-L-Ala-D-gamma-Glu-L-Lys-D-Ala-D-Ala)-diphospho-undecaprenol (R05629, EC 2.7.8.13). Catalysed by phospho-N-acetylmuramoyl-pentapeptide-transferase: mraY (BLASA_2217).
* MurAc(oyl-L-Ala-D-gamma-Glu-L-Lys-D-Ala-D-Ala)-diphospho-undecaprenol => Undecaprenyl-diphospho-N-acetylmuramoyl-(N-acetylglucosamine)-L-alanyl-gamma-D-glutamyl-L-lysyl-D-alanyl-D-alanine. MurAc(oyl-L-Ala-D-gamma-Glu-L-Lys-D-Ala-D-Ala)-diphospho-undecaprenol + UDP-N-acetyl-alpha-D-glucosamine <=> Undecaprenyl-diphospho-N-acetylmuramoyl-(N-acetylglucosamine)-L-alanyl-gamma-D-glutamyl-L-lysyl-D-alanyl-D-alanine + UDP (R05662, EC 2.4.1.227). Catalysed by UDP-N-acetylglucosamine--N-acetylmuramyl-(pentapeptide) pyrophosphoryl-undecaprenol N-acetylglucosamine transferase: murG (BLASA_2220).
* UDP-N-acetylmuramoyl-L-alanyl-D-glutamate => UDP-N-acetylmuramoyl-L-alanyl-gamma-D-glutamyl-meso-2,6-diaminopimelate. ATP + UDP-N-acetylmuramoyl-L-alanyl-D-glutamate + meso-2,6-Diaminoheptanedioate <=> ADP + Orthophosphate + UDP-N-acetylmuramoyl-L-alanyl-gamma-D-glutamyl-meso-2,6-diaminopimelate (R02788, EC 6.3.2.13). Catalysed by UDP-N-acetylmuramoyl-L-alanyl-D-glutamate--2,6-diaminopimelate ligase: murE (BLASA_2215).
* UDP-N-acetylmuramoyl-L-alanyl-gamma-D-glutamyl-meso-2,6-diaminopimelate + D-Alanyl-D-alanine => UDP-N-acetylmuramoyl-L-alanyl-D-glutamyl-6-carboxy-L-lysyl-D-alanyl-D-alanine. ATP + UDP-N-acetylmuramoyl-L-alanyl-gamma-D-glutamyl-meso-2,6-diaminopimelate + D-Alanyl-D-alanine <=> ADP + Orthophosphate + UDP-N-acetylmuramoyl-L-alanyl-D-glutamyl-6-carboxy-L-lysyl-D-alanyl-D-alanine (R04617, EC 6.3.2.10). Catalysed by UDP-N-acetylmuramoyl-tripeptide--D-alanyl-D-alanine ligase: murF.
* UDP-N-acetylmuramoyl-L-alanyl-D-glutamyl-6-carboxy-L-lysyl-D-alanyl-D-alanine + di-trans,poly-cis-Undecaprenyl phosphate => Undecaprenyl-diphospho-N-acetylmuramoyl-L-alanyl-D-glutamyl-meso-2,6-diaminopimeloyl-D-alanyl-D-alanine. UDP-N-acetylmuramoyl-L-alanyl-D-glutamyl-6-carboxy-L-lysyl-D-alanyl-D-alanine + di-trans,poly-cis-Undecaprenyl phosphate <=> UMP + Undecaprenyl-diphospho-N-acetylmuramoyl-L-alanyl-D-glutamyl-meso-2,6-diaminopimeloyl-D-alanyl-D-alanine (R05630, EC 2.7.8.13). Catalysed by phospho-N-acetylmuramoyl-pentapeptide-transferase: mraY.
* Undecaprenyl-diphospho-N-acetylmuramoyl-L-alanyl-D-glutamyl-meso-2,6-diaminopimeloyl-D-alanyl-D-alanine => Undecaprenyl-diphospho-N-acetylmuramoyl-(N-acetylglucosamine)-L-alanyl-D-glutamyl-meso-2,6-diaminopimeloyl-D-alanyl-D-alanine. Undecaprenyl-diphospho-N-acetylmuramoyl-L-alanyl-D-glutamyl-meso-2,6-diaminopimeloyl-D-alanyl-D-alanine + UDP-N-acetyl-alpha-D-glucosamine <=> Undecaprenyl-diphospho-N-acetylmuramoyl-(N-acetylglucosamine)-L-alanyl-D-glutamyl-meso-2,6-diaminopimeloyl-D-alanyl-D-alanine + UDP (R05032, EC 2.4.1.227). Catalysed by UDP-N-acetylglucosamine--N-acetylmuramyl-(pentapeptide) pyrophosphoryl-undecaprenol N-acetylglucosamine transferase: murG.
* UDP-N-acetyl-3-(1-carboxyvinyl)-D-glucosamine => UDP-N-acetylmuramate. UDP-N-acetylmuramate + NADP+ <=> UDP-N-acetyl-3-(1-carboxyvinyl)-D-glucosamine + NADPH + H+ (R03192, EC 1.3.1.98). Catalysed by UDP-N-acetylmuramate dehydrogenase: murB.
* D-Alanine <=> D-Alanyl-D-alanine. ATP + 2 D-Alanine <=> ADP + Orthophosphate + D-Alanyl-D-alanine (R01150, EC 6.3.2.4). Catalysed by D-alanine-D-alanine ligase: ddl (BLASA_3824), ddlB (BLASA_5068).
* trans,trans-Farnesyl diphosphate => di-trans,poly-cis-Undecaprenyl diphosphate. trans,trans-Farnesyl diphosphate + 8 Isopentenyl diphosphate <=> di-trans,poly-cis-Undecaprenyl diphosphate + 8 Diphosphate (R06447, EC 2.5.1.31). Catalysed by undecaprenyl diphosphate synthase: ispU (BLASA_1615).
* di-trans,poly-cis-Undecaprenyl diphosphate => di-trans,poly-cis-Undecaprenyl phosphate. di-trans,poly-cis-Undecaprenyl diphosphate + H2O <=> di-trans,poly-cis-Undecaprenyl phosphate + Orthophosphate (R05627, EC 3.6.1.27). Catalysed by undecaprenyl-diphosphatase: uppP (BLASA_2700).

Other genes on the map:
* BLASA_3461: Glycosyl transferase family 51 [K03814; EC 2.4.99.28]
* rodA (BLASA_0039): Cell elongation-specific peptidoglycan biosynthesis regulator RodA [K03588; EC 2.4.99.28]
* ftsW (BLASA_2219): Cell division protein FtsW [K03588; EC 2.4.99.28]
* ftsI (BLASA_2214): Cell division protein FtsI/penicillin-binding protein 2 [K03587; EC 3.4.16.4]
* pbpA (BLASA_0038): Cell elongation-specific peptidoglycan D, D-transpeptidase [K05364]
* dacF (BLASA_4200): Serine-type D-Ala-D-Ala carboxypeptidase [K07258; EC 3.4.16.4]
* dacB (BLASA_0572): D-alanyl-D-alanine carboxypeptidase, serine-type [K07259; EC 3.4.16.4, 3.4.21.-]
* BLASA_2117: putative D-alanyl-D-alanine carboxypeptidase (fragment) [K07260; EC 3.4.17.14]
